# Valine, leucine and isoleucine degradation - Thermosphaera aggregans
KEGG pathway tag00280
Organism: Thermosphaera aggregans (Prokaryotes > Archaea > Thermoproteota > Thermosphaera)
Genes are placed on KEGG's reference pathway by orthology. The organism may not use every step.
Class: Metabolism > Amino acid metabolism

## Reactions
* Enzyme N6-(dihydrolipoyl)lysine => Enzyme N6-(lipoyl)lysine. Enzyme N6-(dihydrolipoyl)lysine + NAD+ <=> Enzyme N6-(lipoyl)lysine + NADH + H+ (R07618, EC 1.8.1.4). Catalysed by dihydrolipoyl dehydrogenase: Tagg_0410.
* Propanoyl-CoA => (S)-Methylmalonyl-CoA. ATP + Propanoyl-CoA + HCO3- <=> ADP + Orthophosphate + (S)-Methylmalonyl-CoA (R01859, EC 6.4.1.3). Catalysed by biotin carboxyl carrier protein: Tagg_0419.
* Acetyl-CoA <=> Acetoacetyl-CoA. 2 Acetyl-CoA <=> CoA + Acetoacetyl-CoA (R00238, EC 2.3.1.9). Catalysed by acetyl-CoA C-acetyltransferase: Tagg_0421.
* Acetyl-CoA + Acetoacetyl-CoA => (S)-3-Hydroxy-3-methylglutaryl-CoA. (S)-3-Hydroxy-3-methylglutaryl-CoA + CoA <=> Acetyl-CoA + H2O + Acetoacetyl-CoA (R01978, EC 2.3.3.10). Catalysed by hydroxymethylglutaryl-CoA synthase: Tagg_0696.
* (S)-3-Hydroxyisobutyrate <=> (S)-Methylmalonate semialdehyde. (S)-3-Hydroxyisobutyrate + NAD+ <=> (S)-Methylmalonate semialdehyde + NADH + H+ (R05066, EC 1.1.1.31). Catalysed by 3-hydroxyisobutyrate dehydrogenase: Tagg_1134.
